Organism: Deinococcus yavapaiensis KR-236. Proteins placed by automatic annotation (unreviewed entries).

Sub-pathway: AMP from ADP
Step 1 of 1: adenylate kinase (EC 2.7.4.3). Genes: adk (DES52_13224, A0A318S310)
  AMP + ATP = 2 ADP [RHEA:12973]

Pathway: AMP biosynthesis via salvage pathway (purine metabolism) in Deinococcus yavapaiensis KR-236.
